Cell cycle

Organism: Cynara cardunculus var. scolymus
Source: Plant Reactome R-CCD-9640670; GO: cell cycle (GO:0007049)

Inferred computationally, by protein orthology, from the curated rice pathway; names of forms and residue numbers follow that pathway's proteins.

Part of: Cellular processes
Sub-pathways:
- Mitosis

Genes (sub-pathways included) (61): Ccrd_000102, Ccrd_000477, Ccrd_000659, Ccrd_000805, Ccrd_001396, Ccrd_002101, Ccrd_002141, Ccrd_002183, Ccrd_002187, Ccrd_002246, Ccrd_002466, Ccrd_003872, Ccrd_004099, Ccrd_004748, Ccrd_004935, Ccrd_005468, Ccrd_006862, Ccrd_007391, Ccrd_007599, Ccrd_008515, Ccrd_008928, Ccrd_009055, Ccrd_009275, Ccrd_009292, Ccrd_009559, Ccrd_009772, Ccrd_009773, Ccrd_010528, Ccrd_010624, Ccrd_010801, Ccrd_011069, Ccrd_012147, Ccrd_012204, Ccrd_012577, Ccrd_013442, Ccrd_013806, Ccrd_014303, Ccrd_014305, Ccrd_014880, Ccrd_014911, Ccrd_015892, Ccrd_016117, Ccrd_016277, Ccrd_016791, Ccrd_017299, Ccrd_017309, Ccrd_017882, Ccrd_019011, Ccrd_020919, Ccrd_021598, Ccrd_021800, Ccrd_022080, Ccrd_022935, Ccrd_023116, Ccrd_023294, Ccrd_023711, Ccrd_025014, Ccrd_025135, Ccrd_025941, Ccrd_026272, Ccrd_026550